Organism: Seriola dumerili. Proteins placed by automatic annotation (unreviewed entries).

Member: protein xylosyltransferase (EC 2.4.2.26). Genes: ENSSDUG00000005816.1 (A0A3B4TNV5), ENSSDUG00000016270.1 (A0A3B4UUU8), ENSSDUG00000020922.1 (A0A3B4VDT9)
  L-seryl-[protein] + UDP-alpha-D-xylose = 3-O-(beta-D-xylosyl)-L-seryl-[protein] + UDP + H(+) [RHEA:50192]

Pathway: chondroitin sulfate biosynthesis (glycan metabolism) in Seriola dumerili.
